# Cationic antimicrobial peptide (CAMP) resistance - Raphidiopsis curvata
KEGG pathway rcs01503
Organism: Raphidiopsis curvata (Prokaryotes > Bacteria > Cyanobacteriota > Raphidiopsis)
Projected from a reference pathway through KEGG orthologs, so not all of it need apply to this organism.
Class: Human Diseases > Drug resistance: antimicrobial

Interactions and regulation (reference wiring, genes placed by orthology):
- NIES932_15520 [acrA] binds NIES932_15510 [acrB].
- The complex of NIES932_15520 [acrA] + NIES932_15510 [acrB] binds NIES932_04770 [tolC].
- NIES932_09570 [lpxA] activates KDO2-lipid A.

Genes:
- NIES932_02690: cell wall hydrolase/autolysin [K01448; EC 3.5.1.28]
- NIES932_06840: N-acetylmuramoyl-L-alanine amidase [K01448; EC 3.5.1.28]
- NIES932_23820: cell wall hydrolase/autolysin [K01448; EC 3.5.1.28]
- NIES932_29650: peptidyl-prolyl cis-trans isomerase cyclophilin type peptidyl-prolyl cis-trans isomerase [K03767; EC 5.2.1.8]
- NIES932_15520: RND family efflux transporter MFP subunit [K03585]
- NIES932_15510: acriflavin resistance protein [K18138]
- NIES932_04770: hypothetical protein [K12340]
- NIES932_09570: acyl-[acyl-carrier-protein]--UDP-N-acetylglucosamine O-acyltransferase [K00677; EC 2.3.1.129]
